One subsystem of Oleispira_sp__MAG_03__testmultiplegenomes_RAST_fbamodel_SEED_model (TheMEMOLab/SalmonMicrobialGenomeAtlas_SMGA), a genome-scale metabolic model of Oleispira sp.: 8 reactions and 7 genes.
The model file names no subsystems; reactions are grouped by the subsystem or pathway that their identifiers have in BiGG, VMH, KEGG or MetaCyc, so a group may be only a fragment of its pathway.

1. 5-methyltetrahydrofolate:NADP+ oxidoreductase, EC 1.5.1.20
   NADP + 5-Methyltetrahydrofolate <=> NADPH + H+ + 5-10-Methylenetetrahydrofolate  (cytosol_0)
   Genes: Oleispira_sp._MAG_03__testmultiplegenomes.RAST.CDS.3383

2. 5,10-methylenetetrahydrofolate:NADP+ oxidoreductase, EC 1.5.1.5
   NADP + 5-10-Methylenetetrahydrofolate <=> NADPH + 5-10-Methenyltetrahydrofolate  (cytosol_0)
   Genes: Oleispira_sp._MAG_03__testmultiplegenomes.RAST.CDS.2559

3. 5,10-Methenyltetrahydrofolate 5-hydrolase(decyclizing), EC 3.5.4.9
   H2O + 5-10-Methenyltetrahydrofolate <=> H+ + 10-Formyltetrahydrofolate  (cytosol_0)
   Genes: Oleispira_sp._MAG_03__testmultiplegenomes.RAST.CDS.2559

4. rxn03005, EC 2.1.2.2
   2 H+ + Tetrahydrofolate + N-Formyl-GAR <=> H2O + 5-10-Methenyltetrahydrofolate + GAR  (cytosol_0)
   Genes: Oleispira_sp._MAG_03__testmultiplegenomes.RAST.CDS.1354

5. S Aminomethyldihydrolipoylprotein 6S tetrahydrofolate aminomethyltransferase ammonia forming, EC 2.1.2.10
   H2O + 5-10-Methenyltetrahydrofolate <=> H+ + 5-Formyltetrahydrofolate  (cytosol_0)
   Genes: Oleispira_sp._MAG_03__testmultiplegenomes.RAST.CDS.1996

6. 5-Formyltetrahydrofolate cyclo-ligase (ADP-forming), EC 6.3.3.2
   ATP + 5-Formyltetrahydrofolate => ADP + Phosphate + 5-10-Methenyltetrahydrofolate  (cytosol_0)
   Genes: Oleispira_sp._MAG_03__testmultiplegenomes.RAST.CDS.2632

7. 5,6,7,8-Tetrahydrofolate:NADP+ oxidoreductase, EC 1.5.1.3
   NADP + Tetrahydrofolate <=> NADPH + H+ + Dihydrofolate  (cytosol_0)
   Genes: Oleispira_sp._MAG_03__testmultiplegenomes.RAST.CDS.1932 or Oleispira_sp._MAG_03__testmultiplegenomes.RAST.CDS.2612

8. Dihydrofolate:NADP+ oxidoreductase, EC 1.5.1.3
   NADP + Dihydrofolate <=> NADPH + H+ + Folate  (cytosol_0)
   Genes: Oleispira_sp._MAG_03__testmultiplegenomes.RAST.CDS.1932 or Oleispira_sp._MAG_03__testmultiplegenomes.RAST.CDS.2612

Genes: Oleispira_sp._MAG_03__testmultiplegenomes.RAST.CDS.3383, Oleispira_sp._MAG_03__testmultiplegenomes.RAST.CDS.2559, Oleispira_sp._MAG_03__testmultiplegenomes.RAST.CDS.2632, Oleispira_sp._MAG_03__testmultiplegenomes.RAST.CDS.1354, Oleispira_sp._MAG_03__testmultiplegenomes.RAST.CDS.1996, Oleispira_sp._MAG_03__testmultiplegenomes.RAST.CDS.1932, Oleispira_sp._MAG_03__testmultiplegenomes.RAST.CDS.2612

Subsystem: One carbon pool by folate